Chromatin organisation > post-translational histone modification > histone acetylation > NuA4 histone acetyltransferase complex > assembly platform
Solanum tuberosum, MapMan bin assignment (PLAZA 5.0)

Identifier: 12.3.1.1.2
Parent bin: Chromatin organisation > post-translational histone modification > histone acetylation > NuA4 histone acetyltransferase complex
Child terms with annotated genes: Chromatin organisation > post-translational histone modification > histone acetylation > NuA4 histone acetyltransferase complex > assembly platform > platform component EAF1 (1)

Chromatin organisation > post-translational histone modification > histone acetylation > NuA4 histone acetyltransferase complex > assembly platform > platform component EAF1 (1):
PGSC0003DMG400017665
